Type IV secretion system in Rhodomicrobium vannielii ATCC 17100

Genome GCF_000166055.1 (Alphaproteobacteria); 9 of 18 orthologous groups present.

- VirB2, Type IV secretion/DNA transfer system pilin VirB2/TrbC (COG3838): RVAN_RS05410 (WP_013418753.1, 112 aa), RVAN_RS08880 (WP_013419407.1, 112 aa), RVAN_RS14115 (WP_013420384.1, 112 aa)
- VirB4, Type IV secretion system ATPase VirB4 (COG3451): RVAN_RS00860 (WP_013417869.1, 1017 aa), RVAN_RS05400 (WP_013418751.1, 834 aa), RVAN_RS08870 (WP_013419405.1, 834 aa), RVAN_RS14105 (WP_013420382.1, 834 aa)
- VirB9, Type IV secretion/DNA transfer system protein VirB9/TraO/TrbG/CagX (COG3504): RVAN_RS05380 (WP_013418747.1, 307 aa), RVAN_RS08850 (WP_013419401.1, 306 aa), RVAN_RS14085 (WP_013420378.1, 307 aa)
- VirB10, Type IV secretion/DNA transfer system protein VirB10/TraF (COG2948): RVAN_RS05375 (WP_013418746.1, 430 aa), RVAN_RS08845 (WP_013419400.1, 430 aa), RVAN_RS14080 (WP_013420377.1, 433 aa)
- VirD4, Type IV secretion/DNA transfer system ATPase VirD4/TraG/TraD (COG3505): RVAN_RS05435 (WP_245258040.1, 636 aa), RVAN_RS07095 (WP_013419069.1, 657 aa), RVAN_RS14145 (WP_245257993.1, 636 aa)
- TraF, Type IV secretion/DNA transfer system protease TraF (COG4959): RVAN_RS14140 (WP_049779441.1, 170 aa)
- TrbD, Type IV secretion/DNA transfer system protein TrbD, VirB3/TrbD family (COG5268): RVAN_RS05405 (WP_013418752.1, 95 aa), RVAN_RS08875 (WP_013419406.1, 95 aa), RVAN_RS14110 (WP_013420383.1, 95 aa)
- TrbF, Type IV secretion/DNA transfer system protein TrbF, VirB8/TrbF family (COG3701): RVAN_RS05385 (WP_013418748.1, 229 aa), RVAN_RS08855 (WP_013419402.1, 229 aa), RVAN_RS14090 (WP_013420379.1, 229 aa)
- TrbL, Type IV secretion/DNA transfer system protein TrbL, VirB6//TrbL family (COG3846): RVAN_RS05390 (WP_013418749.1, 442 aa), RVAN_RS08860 (WP_013419403.1, 448 aa), RVAN_RS14095 (WP_049779440.1, 418 aa)
Not found in this genome: VirB1 (COG6031), VirB3 (COG3702), VirB5 (COG6032), VirB6 (COG3704), VirB7 (COG6033), VirB8 (COG3736), VirB11 (COG0630), VirD2 (COG3843), VirJ (COG3946)
